Phospholipid metabolism in Phytophthora sojae strain P6497

Class: Lipid metabolism. Proteins placed by automatic annotation (unreviewed entries).

Other members. Genes: PHYSODRAFT_248962 (G4ZXC2)
